L-glutamine biosynthesis I

Organism: Pseudomonas fluorescens SBW25
Source: PFLU216595Cyc 22.5 (computationally predicted pathway/genome database)

Reaction steps:
1. ammonium + L-glutamate + ATP => H+ + L-glutamine + ADP + phosphate (EC 6.3.1.2; GLUTAMINESYN-RXN)
   enzyme: glutamine synthetase, encoded by PFLU_RS07455, PFLU_RS28785, PFLU_RS28795, PFLU_RS10640, PFLU_RS14950
   enzyme: type I glutamate--ammonia ligase, encoded by glnA (PFLU_RS01710)

Genes (6): PFLU_RS07455, PFLU_RS28785, PFLU_RS28795, glnA, PFLU_RS10640, PFLU_RS14950

Identifier: GLNSYN-PWY
Synonyms: L-glutamine - L-glutamate pathway
Pathway class: Ammonia Assimilation; L-glutamine Biosynthesis
Part of: ammonia assimilation cycle III
Linked pathways: L-glutamate -> L-glutamate Biosynthesis
Evidence: computational
